Gut microbiome atlas model msp_1008: Riboflavin metabolism
Organism: unclassified ML615J-28 Tenericutes (metagenomic species pangenome msp_1008)
5 reactions.
The model file names no subsystems; reactions are grouped by the subsystem or pathway that their identifiers have in BiGG, VMH, KEGG or MetaCyc, so a group may be only a fragment of its pathway.

1. GTP 7,8-8,9-dihydrolase (pyrophosphate-forming), EC 3.5.4.25
   3 H2O + GTP → PPi + Formate + H+ + 2,5-Diamino-6-(5'-phosphoribosylamino)-4-pyrimidineone  (cytosol)

2. ATP:riboflavin 5'-phosphotransferase, EC 2.7.1.26
   ATP + Riboflavin → ADP + FMN  (cytosol)

3. ATP:FMN adenylyltransferase, EC 2.7.7.2
   ATP + FMN → PPi + FAD  (cytosol)

4. pyrimidine phosphatase, EC 3.1.3.-
   H2O + 5-Amino-6--5-phosphoribitylaminouracil → Phosphate + H+ + 4--1-D-Ribitylamino-5-aminouracil  (cytosol)

5. 3,4-Dihydroxy-2-butanone 4-phosphate synthase, EC 4.1.99.12
   D-Ribulose5-phosphate → Formate + H+ + 3-4-dihydroxy-2-butanone4-phosphate  (cytosol)